Protein sumoylation in Malassezia vespertilionis

Class: Protein modification. Proteins placed by automatic annotation (unreviewed entries).

Other members. Genes: MVES_002555 (A0A2N1JAZ1), UBA2 (MVES_001613, A0A2N1JCT9), MVES_000972 (A0A2N1JF52)
